# ATP synthase subunit beta, mitochondrial (ATP5F1B, UniProt Q9T2U5)

Organism: Bos taurus
EC: 3.6.3.14

## Function
Mitochondrial membrane ATP synthase (F(1)F(0) ATP synthase or Complex V) produces ATP from ADP in the presence of a proton gradient across the membrane which is generated by electron transport complexes of the respiratory chain. F-type ATPases consist of two structural domains, F(1) - containing the extramembraneous catalytic core, and F(0) - containing the membrane proton channel, linked together by a central stalk and a peripheral stalk. During catalysis, ATP synthesis in the catalytic domain of F(1) is coupled via a rotary mechanism of the central stalk subunits to proton translocation. Subunits alpha and beta form the catalytic core in F(1). Rotation of the central stalk against the surrounding alpha(3)beta(3) subunits leads to hydrolysis of ATP in three separate catalytic sites on the beta subunits.